A KEGG organism pathway
Organism: Thermaerobacillus caldiproteolyticus (Prokaryotes > Bacteria > Bacilli > Thermaerobacillus)
The steps and any description are KEGG's general ones. This genome's genes are matched to them by orthology.

## Reaction sequence 1
1) 5-Phospho-alpha-D-ribose 1-diphosphate <=> 1-(5-Phospho-D-ribosyl)-ATP. 1-(5-Phospho-D-ribosyl)-ATP + Diphosphate <=> ATP + 5-Phospho-alpha-D-ribose 1-diphosphate (R01071, EC 2.4.2.17). Catalysed by ATP phosphoribosyltransferase: ISX45_13835; ATP phosphoribosyltransferase regulatory subunit: ISX45_13840.
2) 1-(5-Phospho-D-ribosyl)-ATP => Phosphoribosyl-AMP. 1-(5-Phospho-D-ribosyl)-ATP + H2O <=> Phosphoribosyl-AMP + Diphosphate (R04035, EC 3.6.1.31). Catalysed by phosphoribosyl-AMP cyclohydrolase / phosphoribosyl-ATP pyrophosphohydrolase: ISX45_13805.
3) Phosphoribosyl-AMP => 5-(5-Phospho-D-ribosylaminoformimino)-1-(5-phosphoribosyl)-imidazole-4-carboxamide. Phosphoribosyl-AMP + H2O <=> 5-(5-Phospho-D-ribosylaminoformimino)-1-(5-phosphoribosyl)-imidazole-4-carboxamide (R04037, EC 3.5.4.19). Catalysed by phosphoribosyl-AMP cyclohydrolase / phosphoribosyl-ATP pyrophosphohydrolase: ISX45_13805.
4) 5-(5-Phospho-D-ribosylaminoformimino)-1-(5-phosphoribosyl)-imidazole-4-carboxamide <=> N-(5'-Phospho-D-1'-ribulosylformimino)-5-amino-1-(5''-phospho-D-ribosyl)-4-imidazolecarboxamide (R04640, EC 5.3.1.16). Catalysed by phosphoribosylformimino-5-aminoimidazole carboxamide ribotide isomerase: hisA (ISX45_13815).
5) N-(5'-Phospho-D-1'-ribulosylformimino)-5-amino-1-(5''-phospho-D-ribosyl)-4-imidazolecarboxamide => D-erythro-1-(Imidazol-4-yl)glycerol 3-phosphate. N-(5'-Phospho-D-1'-ribulosylformimino)-5-amino-1-(5''-phospho-D-ribosyl)-4-imidazolecarboxamide + L-Glutamine <=> D-erythro-1-(Imidazol-4-yl)glycerol 3-phosphate + 1-(5'-Phosphoribosyl)-5-amino-4-imidazolecarboxamide + L-Glutamate (R04558, EC 4.3.2.10). Catalysed by imidazole glycerol-phosphate synthase subunit HisF: hisF (ISX45_13810); imidazole glycerol-phosphate synthase subunit HisH: hisH (ISX45_13820).
6) D-erythro-1-(Imidazol-4-yl)glycerol 3-phosphate => 3-(Imidazol-4-yl)-2-oxopropyl phosphate. D-erythro-1-(Imidazol-4-yl)glycerol 3-phosphate <=> 3-(Imidazol-4-yl)-2-oxopropyl phosphate + H2O (R03457, EC 4.2.1.19). Catalysed by imidazoleglycerol-phosphate dehydratase: hisB (ISX45_13825).
7) 3-(Imidazol-4-yl)-2-oxopropyl phosphate <=> L-Histidinol phosphate. L-Histidinol phosphate + 2-Oxoglutarate <=> 3-(Imidazol-4-yl)-2-oxopropyl phosphate + L-Glutamate (R03243, EC 2.6.1.9). Catalysed by histidinol-phosphate aminotransferase: ISX45_08960.
8) L-Histidinol phosphate => L-Histidinol. L-Histidinol phosphate + H2O <=> L-Histidinol + Orthophosphate (R03013, EC 3.1.3.15). Catalysed by histidinol-phosphatase (PHP family): ISX45_09280, hisJ (ISX45_12165).
9) L-Histidinol => L-Histidinal. L-Histidinol + NAD+ <=> L-Histidinal + NADH + H+ (R03012, EC 1.1.1.23). Catalysed by histidinol dehydrogenase: hisD (ISX45_13830).
10) L-Histidinal => L-Histidine. L-Histidinal + H2O + NAD+ <=> L-Histidine + NADH + H+ (R01163, EC 1.1.1.23). Catalysed by histidinol dehydrogenase: hisD.

## Reaction sequence 2 (genes listed for only part of it)
1) L-Histidine => Urocanate. L-Histidine <=> Urocanate + Ammonia (R01168, EC 4.3.1.3). Catalysed by histidine ammonia-lyase: hutH (ISX45_17910).
2) Urocanate => 4-Imidazolone-5-propanoate. 4-Imidazolone-5-propanoate <=> Urocanate + H2O (R02914, EC 4.2.1.49). Catalysed by urocanate hydratase: hutU (ISX45_17915).
3) 4-Imidazolone-5-propanoate => N-Formimino-L-glutamate. 4-Imidazolone-5-propanoate + H2O <=> N-Formimino-L-glutamate (R02288, EC 3.5.2.7). Catalysed by imidazolonepropionase: ISX45_17920.
4) N-Formimino-L-glutamate => N-Formyl-L-glutamate. Reaction R02286. No gene is listed for this step.
5) N-Formyl-L-glutamate => L-Glutamate. Reaction R00525. No gene is listed for this step.
- Alternative to steps 4-5: N-Formimino-L-glutamate => L-Glutamate. N-Formimino-L-glutamate + H2O <=> L-Glutamate + Formamide (R02285, EC 3.5.3.8). Catalysed by formiminoglutamase: ISX45_17925.

## Further reactions
- Imidazole-4-acetaldehyde => Imidazole-4-acetate. Imidazole-4-acetaldehyde + NAD+ + H2O <=> Imidazole-4-acetate + NADH + H+ (R04065, EC 1.2.1.3). Catalysed by aldehyde dehydrogenase (NAD+): ISX45_07470, ISX45_08275.
- N-Methylhistamine => Methylimidazole acetaldehyde. N-Methylhistamine + H2O + Oxygen <=> Methylimidazole acetaldehyde + Ammonia + Hydrogen peroxide (R04674, EC 1.4.3.4). Catalysed by monoamine oxidase: ISX45_13950.

The pathway described above: Histidine metabolism - Thermaerobacillus caldiproteolyticus
KEGG pathway acai00340
Class: Metabolism > Amino acid metabolism

## Modules complete in this genome
- Histidine biosynthesis, PRPP => histidine (M00026)
- Histidine degradation, histidine => N-formiminoglutamate => glutamate (M00045)
